Organism: Zostera marina
Source: MapMan bin assignment (PLAZA 5.0)

Genes assigned to this bin (1):
- Zosma01g27660

MapMan bin: Protein biosynthesis > ribosome biogenesis > large ribosomal subunit (LSU) > LSU processome > pre-60S ribosomal subunit nuclear assembly > assembly factor (NOP15)
Identifier: 17.1.2.2.1.7
Parent bin: Protein biosynthesis > ribosome biogenesis > large ribosomal subunit (LSU) > LSU processome > pre-60S ribosomal subunit nuclear assembly
